Fatty acid beta-oxidation in Solanum lycopersicum

Class: Lipid metabolism. Proteins placed by automatic annotation (unreviewed entries).

Member: enoyl-CoA hydratase (EC 4.2.1.17); 3-hydroxybutyryl-CoA epimerase (EC 5.1.2.3); Delta(3)-Delta(2)-enoyl-CoA isomerase (EC 5.3.3.8). Genes: Solyc01g066620.3 (A0A3Q7EFD5), Solyc06g009160.3 (A0A3Q7GQ18), LOC101261255 (A0A3Q7HS21), Solyc07g019670.3 (A0A3Q7I313), LOC101252256 (A0A3Q7J365), Solyc12g099440.2 (A0A3Q7JDN9)
  a (3S)-3-hydroxyacyl-CoA = a (2E)-enoyl-CoA + H2O [RHEA:16105]
  a 4-saturated-(3S)-3-hydroxyacyl-CoA = a (3E)-enoyl-CoA + H2O [RHEA:20724]
  (3S)-3-hydroxybutanoyl-CoA = (3R)-3-hydroxybutanoyl-CoA [RHEA:21760]
  a (3E)-enoyl-CoA = a 4-saturated (2E)-enoyl-CoA [RHEA:45228]
  a (3Z)-enoyl-CoA = a 4-saturated (2E)-enoyl-CoA [RHEA:45900]
Other members. Genes: Solyc05g024245.1 (A0A3Q7GKE4)
